L-arginine degradation via ADI pathway in Aestuariirhabdus litorea

Class: Amino-acid degradation. Proteins placed by automatic annotation (unreviewed entries).

Sub-pathway: carbamoyl phosphate from L-arginine
Step 1 of 2: arginine deiminase (EC 3.5.3.6). Genes: arcA (D0544_05065, A0A3P3VSK8)
  L-arginine + H2O = L-citrulline + NH4(+) [RHEA:19597]
